Organism: Cucumis sativus
Source: MapMan bin assignment (MapMan store resource 536)

Genes assigned to this bin (1):
- csav3_6g042900

MapMan bin: Protein translocation > nucleus > nuclear pore complex (NPC) > central subcomplex > nucleoporin (NUP58)
Identifier: 23.5.1.6.3
Parent bin: Protein translocation > nucleus > nuclear pore complex (NPC) > central subcomplex
